Organism: Euzebyella marina RN62, genome GCF_003687485.1 (Bacteroidota); 2 of 4 orthologous groups of one pathway present.

- CsgE, Type VIII secretion (curli biogenesis) periplasmic component CsgE (COG6060): D1013_RS05655 (WP_121847946.1, 254 aa)
- CsgF, Type VIII secretion (curli biogenesis) assembly factor CsgF (COG6061): D1013_RS05650 (WP_121847945.1, 130 aa)
Not found in this genome: CsgA (COG6058), CsgC (COG6059)

Pathway or system: Type VIII secretion system.
